Clusters of the STRING functional association network
Organism: Azoarcus sp. CIB

Mostly uncharacterized, incl. Hydrocarbon catabolic process, and 3-Oxoacyl-[acyl-carrier-protein (ACP)] synthase III C terminal: AKU12401.1 (Hypothetical protein); AKU12402.1 (3-alpha,7-alpha, 12-alpha-trihydroxy-5-beta-cholest-24-enoyl-CoA hydra); AKU12403.1 (3-oxoacyl-ACP reductase); AKU12404.1 (Short-chain dehydrogenase/reductase SDR); AKU12405.1 (enoyl-CoA hydratase/isomerase); AKU12406.1 (2-hydroxycyclohexanecarboxyl-CoA dehydrogenase); AKU12407.1 (Hypothetical protein); AKU12408.1 (acetyl-CoA acetyltransferase); AKU12409.1 (Hypothetical protein); AKU12411.1 (Short-chain dehydrogenase/reductase SDR); AKU12413.1 (Hypothetical protein)
MaoC like domain, and KR domain: AKU12402.1 (3-alpha,7-alpha, 12-alpha-trihydroxy-5-beta-cholest-24-enoyl-CoA hydra); AKU12403.1 (3-oxoacyl-ACP reductase); AKU12404.1 (Short-chain dehydrogenase/reductase SDR); AKU12405.1 (enoyl-CoA hydratase/isomerase); AKU12406.1 (2-hydroxycyclohexanecarboxyl-CoA dehydrogenase)
Mixed, incl. 3-Oxoacyl-[acyl-carrier-protein (ACP)] synthase III C terminal  , and acetyl-CoA hydrolase activity: AKU12407.1 (Hypothetical protein); AKU12408.1 (acetyl-CoA acetyltransferase); AKU12409.1 (Hypothetical protein); AKU12411.1 (Short-chain dehydrogenase/reductase SDR); AKU12413.1 (Hypothetical protein)
Mixed, incl. N-terminal domain of oxidoreductase, and Fatty acid ligase activity: AKU12387.1 (enoyl-CoA hydratase/isomerase); AKU12388.1 (2,4-dienoyl-CoA reductase); AKU12389.1 (enoyl-CoA hydratase/carnithine racemase); AKU12390.1 (MmgE/PrpD family); AKU12391.1 (Alcohol dehydrogenase); AKU12392.1 (Alcohol dehydrogenase); AKU12393.1 (Butyryl-CoA dehydrogenase); AKU12394.1 (AMP-dependent synthetase and ligase)
Mixed, incl. Menaquinone biosynthesis, and Long-chain fatty acid metabolic process: AKU10937.1 (cyclohexanecarboxylate-CoA ligase); menB (2-ketocyclohexanecarboxyl-CoA hydrolase); AKU11839.1 (Putative 2-hydroxycyclohexanecarboxyl-CoA dehydrogenase); AKU11840.1 (Transcriptional regulator); AKU11841.1 (cyclohexanecarboxyl-CoA dehydrogenase); AKU11842.1 (cyclohexanecarboxylate-CoA ligase); AKU11843.1 (cyclohex-1-ene-1-carboxyl-CoA hydratase); AKU14497.1 (Alcohol dehydrogenase)
Mixed, incl. Zinc-binding dehydrogenase, and Electron transfer flavoprotein FAD-binding domain: AKU12201.1 (Electron transfer flavoprotein, alpha subunit); AKU12202.1 (Electron transfer flavoprotein, beta subunit); AKU12203.1 (Hemerythrin HHE cation binding domain-containing protein); AKU12205.1 (3-ketoacyl-(acyl-carrier-protein) reductase); AKU12206.1 (NAD(P)H quinone oxidoreductase)
Poly-hydroxybutyrate metabolic process, and N-terminal half of MaoC dehydratase: AKU10330.1 (Poly-beta-hydroxybutyrate synthase); AKU12953.1 (acetoacetyl-CoA reductase); AKU12954.1 (acetoacetyl-CoA reductase); AKU12955.1 (Poly-beta-hydroxybutyrate polymerase); AKU13210.1 (Putative maoC-like dehydratase)
Mixed, incl. Ethanol oxidation, and Phosphotransferase enzyme family: AKU12360.1 (Oxidoreductase); AKU12361.1 (Aminoglycoside phosphotransferase); AKU12362.1 (Hypothetical protein); AKU12363.1 (acyl-CoA dehydrogenase); AKU12367.1 (Short-chain dehydrogenase/reductase SDR); AKU12369.1 (L-carnitine dehydratase/bile acid-inducible protein f); AKU12370.1 (Aminoglycoside phosphotransferase); AKU12371.1 (Oxidoreductase)
Mixed, incl. Carboxymuconolactone decarboxylase family, and Enoyl-(Acyl carrier protein) reductase: AKU12430.1 (Putative short-chain dehydrogenase/reductase); AKU12431.1 (Major facilitator superfamily protein); AKU12432.1 (Putative phosphotransferase); AKU12433.1 (acyl-CoA dehydrogenase); AKU12434.1 (Dehydrogenase of unknown specificity, short-chain alcohol dehydrogenas); AKU12435.1 (Putative acyl-CoA transferase/carnitine dehydratase); AKU12436.1 (Protein DitP); AKU12437.1 (Hypothetical protein); AKU12438.1 (Hypothetical protein); AKU12440.1 (TetR family transcriptional regulator)
Mixed, incl. Carboxymuconolactone decarboxylase family, and Enoyl-(Acyl carrier protein) reductase: AKU12432.1 (Putative phosphotransferase); AKU12433.1 (acyl-CoA dehydrogenase); AKU12434.1 (Dehydrogenase of unknown specificity, short-chain alcohol dehydrogenas); AKU12435.1 (Putative acyl-CoA transferase/carnitine dehydratase); AKU12436.1 (Protein DitP)
Mostly uncharacterized, incl. Steroid degradation, and Sterol metabolic process: AKU11358.1 (Rieske (2Fe-2S) domain-containing protein); AKU11361.1 (acyl-CoA dehydrogenase type 2); AKU11363.1 (Oxidoreductase FAD-binding domain protein); AKU11366.1 (DNA-binding protein with HTH domain-containing protein); AKU11373.1 (Fumarate reductase/succinate dehydrogenase flavoprotein, N-terminal:FA); AKU11381.1 (Carbon monoxide dehydrogenase subunit G); AKU11382.1 (Radical SAM protein); AKU11383.1 (2-phospho-L-lactate guanylyltransferase CofC); AKU11385.1 (Putative NADPH dependent F420 reductase); AKU11386.1 (acyl-CoA dehydrogenase); AKU11387.1 (acyl-CoA dehydrogenase oxidoreductase); AKU11388.1 (Luciferase-like monooxygenase superfamily protein); AKU11389.1 (Hypothetical protein); AKU11390.1 (Hypothetical protein); AKU11391.1 (acyl-CoA transferase/carnitine dehydratase); AKU11392.1 (Putative O-succinylbenzoate--CoA ligase); AKU11393.1 (Hypothetical protein); AKU11394.1 (L-carnitine dehydratase/bile acid-inducible protein F); AKU11395.1 (2-nitropropane dioxygenase NPD); AKU11402.1 (LuxR family transcriptional regulator); AKU11406.1 (TesA protein); AKU11415.1 (Acetyl-CoA acetyltransferase); AKU11416.1 (Hypothetical protein); AKU11418.1 (Amidohydrolase 2); AKU11419.1 (Hypothetical protein); AKU11421.1 (Hypothetical protein); AKU11427.1 (Hypothetical protein); AKU11429.1 (Luciferase family protein); AKU11434.1 (MaoC domain-containing protein dehydratase); AKU11435.1 (Hypothetical protein); AKU11436.1 (L-carnitine dehydratase/bile acid-inducible protein F); AKU11437.1 (acyl-CoA dehydrogenase domain-containing protein); AKU11439.1 (Hypothetical protein); AKU11440.1 (propanoyl-CoA C-acyltransferase); AKU12313.1 (Amidohydrolase 2); AKU12342.1 (Hypothetical protein); AKU12343.1 (Hypothetical protein); AKU12346.1 (Ferredoxin); AKU12428.1 (Amidohydrolase 2); AKU12442.1 (Protein DitK); AKU14305.1 (3-isopropylcatechol-2,3-dioxygenase)
Mixed, incl. Sterol metabolic process, and Amidohydrolase: AKU11381.1 (Carbon monoxide dehydrogenase subunit G); AKU11382.1 (Radical SAM protein); AKU11383.1 (2-phospho-L-lactate guanylyltransferase CofC); AKU11385.1 (Putative NADPH dependent F420 reductase); AKU11386.1 (acyl-CoA dehydrogenase); AKU11387.1 (acyl-CoA dehydrogenase oxidoreductase); AKU11388.1 (Luciferase-like monooxygenase superfamily protein); AKU11389.1 (Hypothetical protein); AKU11415.1 (Acetyl-CoA acetyltransferase); AKU11416.1 (Hypothetical protein); AKU11418.1 (Amidohydrolase 2); AKU11421.1 (Hypothetical protein); AKU11429.1 (Luciferase family protein); AKU11434.1 (MaoC domain-containing protein dehydratase); AKU11435.1 (Hypothetical protein); AKU11436.1 (L-carnitine dehydratase/bile acid-inducible protein F); AKU11437.1 (acyl-CoA dehydrogenase domain-containing protein); AKU11439.1 (Hypothetical protein); AKU11440.1 (propanoyl-CoA C-acyltransferase); AKU12313.1 (Amidohydrolase 2); AKU12342.1 (Hypothetical protein); AKU12343.1 (Hypothetical protein); AKU12346.1 (Ferredoxin); AKU12428.1 (Amidohydrolase 2); AKU12442.1 (Protein DitK)
Mixed, incl. Luciferase-like monooxygenase, and Sterol metabolic process: AKU11386.1 (acyl-CoA dehydrogenase); AKU11387.1 (acyl-CoA dehydrogenase oxidoreductase); AKU11388.1 (Luciferase-like monooxygenase superfamily protein); AKU11389.1 (Hypothetical protein); AKU11415.1 (Acetyl-CoA acetyltransferase); AKU11416.1 (Hypothetical protein); AKU11418.1 (Amidohydrolase 2); AKU11421.1 (Hypothetical protein); AKU11429.1 (Luciferase family protein); AKU11434.1 (MaoC domain-containing protein dehydratase); AKU11435.1 (Hypothetical protein); AKU11436.1 (L-carnitine dehydratase/bile acid-inducible protein F); AKU11437.1 (acyl-CoA dehydrogenase domain-containing protein); AKU11439.1 (Hypothetical protein); AKU11440.1 (propanoyl-CoA C-acyltransferase)
Mixed, incl. Sterol metabolic process, and Luciferase-like monooxygenase: AKU11386.1 (acyl-CoA dehydrogenase); AKU11387.1 (acyl-CoA dehydrogenase oxidoreductase); AKU11388.1 (Luciferase-like monooxygenase superfamily protein); AKU11389.1 (Hypothetical protein); AKU11415.1 (Acetyl-CoA acetyltransferase); AKU11416.1 (Hypothetical protein); AKU11439.1 (Hypothetical protein); AKU11440.1 (propanoyl-CoA C-acyltransferase)
Mixed, incl. Luciferase-like monooxygenase, and N-terminal half of MaoC dehydratase: AKU11418.1 (Amidohydrolase 2); AKU11421.1 (Hypothetical protein); AKU11429.1 (Luciferase family protein); AKU11434.1 (MaoC domain-containing protein dehydratase); AKU11435.1 (Hypothetical protein); AKU11436.1 (L-carnitine dehydratase/bile acid-inducible protein F); AKU11437.1 (acyl-CoA dehydrogenase domain-containing protein)
Mixed, incl. Amidohydrolase, and Rubredoxin-like zinc ribbon domain (DUF35_N): AKU12313.1 (Amidohydrolase 2); AKU12342.1 (Hypothetical protein); AKU12343.1 (Hypothetical protein); AKU12346.1 (Ferredoxin); AKU12428.1 (Amidohydrolase 2); AKU12442.1 (Protein DitK)
Mixed, incl. Steroid degradation, and Oxidoreductase activity, acting on single donors with incorporation of molecular oxygen: AKU11358.1 (Rieske (2Fe-2S) domain-containing protein); AKU11361.1 (acyl-CoA dehydrogenase type 2); AKU11363.1 (Oxidoreductase FAD-binding domain protein); AKU11366.1 (DNA-binding protein with HTH domain-containing protein); AKU11373.1 (Fumarate reductase/succinate dehydrogenase flavoprotein, N-terminal:FA); AKU11390.1 (Hypothetical protein); AKU11391.1 (acyl-CoA transferase/carnitine dehydratase); AKU11392.1 (Putative O-succinylbenzoate--CoA ligase); AKU11393.1 (Hypothetical protein); AKU11394.1 (L-carnitine dehydratase/bile acid-inducible protein F); AKU11395.1 (2-nitropropane dioxygenase NPD); AKU11402.1 (LuxR family transcriptional regulator); AKU11406.1 (TesA protein); AKU11419.1 (Hypothetical protein); AKU11427.1 (Hypothetical protein); AKU14305.1 (3-isopropylcatechol-2,3-dioxygenase)
Mixed, incl. Steroid degradation, and SnoaL-like domain: AKU11358.1 (Rieske (2Fe-2S) domain-containing protein); AKU11361.1 (acyl-CoA dehydrogenase type 2); AKU11363.1 (Oxidoreductase FAD-binding domain protein); AKU11366.1 (DNA-binding protein with HTH domain-containing protein); AKU11373.1 (Fumarate reductase/succinate dehydrogenase flavoprotein, N-terminal:FA); AKU11402.1 (LuxR family transcriptional regulator); AKU11406.1 (TesA protein); AKU11419.1 (Hypothetical protein); AKU11427.1 (Hypothetical protein); AKU14305.1 (3-isopropylcatechol-2,3-dioxygenase)
Steroid degradation, and SnoaL-like domain: AKU11358.1 (Rieske (2Fe-2S) domain-containing protein); AKU11363.1 (Oxidoreductase FAD-binding domain protein); AKU11373.1 (Fumarate reductase/succinate dehydrogenase flavoprotein, N-terminal:FA); AKU11427.1 (Hypothetical protein); AKU14305.1 (3-isopropylcatechol-2,3-dioxygenase)
Alkaloid metabolic process, and CoA-transferase family III: AKU11390.1 (Hypothetical protein); AKU11391.1 (acyl-CoA transferase/carnitine dehydratase); AKU11392.1 (Putative O-succinylbenzoate--CoA ligase); AKU11393.1 (Hypothetical protein); AKU11394.1 (L-carnitine dehydratase/bile acid-inducible protein F)
Mixed, incl. Dioxin degradation, and Oxidoreductase activity, acting on paired donors, with incorporation or reduction of molecular oxygen, NAD(P)H as one donor, and incorporation of two atoms of oxygen into one donor: AKU10916.1 (AMP-dependent synthetase and ligase); AKU11408.1 (2-hydroxyhexa-2,4-dienoate hydratase); AKU11409.1 (Acetaldehyde dehydrogenase); AKU11410.1 (4-hydroxy-2-ketovalerate aldolase); AKU11889.1 (2,4-dienoyl-CoA reductase, NADH and FMN-linked); AKU12311.1 (Hypothetical protein); AKU12312.1 (Aromatic-ring-hydroxylating dioxygenase subunit beta); AKU12336.1 (Hypothetical protein); AKU12338.1 (Dioxygenase DitA oxygenase component small subunit); AKU12339.1 (Protein DitA1); AKU12340.1 (Protein DitH); AKU12348.1 (Protein DitC); AKU12429.1 (Cytochrome P450); AKU12439.1 (Hypothetical protein); AKU12622.1 (3-hydroxyacyl-CoA dehydrogenase); AKU13796.1 (CDP-6-deoxy-delta-3,4-glucoseen reductase); AKU14299.1 (2-hydroxy-6-oxo-7-methylocta-2,4-dienoate hydrolase); bphD (Alpha/beta hydrolase fold); AKU14302.1 (4-hydroxy-2-ketovalerate aldolase); AKU14303.1 (Acetaldehyde dehydrogenase); AKU14304.1 (2-hydroxypenta-2,4-dienoate hydratase); AKU14306.1 (TodD); AKU14307.1 (TodA); AKU14308.1 (TodB); AKU14309.1 (Putative membrane protein); AKU14310.1 (TodC2); AKU14311.1 (Biphenyl dioxygenase subunit alpha)
Dioxin degradation, and Oxidoreductase activity, acting on paired donors, with incorporation or reduction of molecular oxygen, NAD(P)H as one donor, and incorporation of two atoms of oxygen into one donor: AKU11408.1 (2-hydroxyhexa-2,4-dienoate hydratase); AKU11409.1 (Acetaldehyde dehydrogenase); AKU11410.1 (4-hydroxy-2-ketovalerate aldolase); AKU12311.1 (Hypothetical protein); AKU12312.1 (Aromatic-ring-hydroxylating dioxygenase subunit beta); AKU12348.1 (Protein DitC); AKU14299.1 (2-hydroxy-6-oxo-7-methylocta-2,4-dienoate hydrolase); bphD (Alpha/beta hydrolase fold); AKU14302.1 (4-hydroxy-2-ketovalerate aldolase); AKU14303.1 (Acetaldehyde dehydrogenase); AKU14304.1 (2-hydroxypenta-2,4-dienoate hydratase); AKU14306.1 (TodD); AKU14307.1 (TodA); AKU14308.1 (TodB); AKU14309.1 (Putative membrane protein); AKU14310.1 (TodC2); AKU14311.1 (Biphenyl dioxygenase subunit alpha)
Xylene degradation, and Aromatic hydrocarbons catabolism: AKU11408.1 (2-hydroxyhexa-2,4-dienoate hydratase); AKU11409.1 (Acetaldehyde dehydrogenase); AKU11410.1 (4-hydroxy-2-ketovalerate aldolase); AKU12311.1 (Hypothetical protein); AKU12312.1 (Aromatic-ring-hydroxylating dioxygenase subunit beta); AKU12348.1 (Protein DitC); AKU14299.1 (2-hydroxy-6-oxo-7-methylocta-2,4-dienoate hydrolase); bphD (Alpha/beta hydrolase fold); AKU14302.1 (4-hydroxy-2-ketovalerate aldolase); AKU14303.1 (Acetaldehyde dehydrogenase); AKU14304.1 (2-hydroxypenta-2,4-dienoate hydratase)
Xylene degradation: AKU11409.1 (Acetaldehyde dehydrogenase); AKU11410.1 (4-hydroxy-2-ketovalerate aldolase); AKU14302.1 (4-hydroxy-2-ketovalerate aldolase); AKU14303.1 (Acetaldehyde dehydrogenase); AKU14304.1 (2-hydroxypenta-2,4-dienoate hydratase)
Mixed, incl. Oxidoreductase activity, acting on paired donors, with incorporation or reduction of molecular oxygen, NAD(P)H as one donor, and incorporation of two atoms of oxygen into one donor, and Reductase C-terminal: AKU14306.1 (TodD); AKU14307.1 (TodA); AKU14308.1 (TodB); AKU14309.1 (Putative membrane protein); AKU14310.1 (TodC2); AKU14311.1 (Biphenyl dioxygenase subunit alpha)
Mixed, incl. Cytochrome P450, and Oxidoreductase activity, acting on paired donors, with incorporation or reduction of molecular oxygen, NAD(P)H as one donor, and incorporation of two atoms of oxygen into one donor: AKU10916.1 (AMP-dependent synthetase and ligase); AKU11889.1 (2,4-dienoyl-CoA reductase, NADH and FMN-linked); AKU12336.1 (Hypothetical protein); AKU12338.1 (Dioxygenase DitA oxygenase component small subunit); AKU12339.1 (Protein DitA1); AKU12429.1 (Cytochrome P450); AKU12439.1 (Hypothetical protein); AKU13796.1 (CDP-6-deoxy-delta-3,4-glucoseen reductase)
Transcription, DNA-templated: rpoZ (DNA-directed RNA polymerase subunit omega); pnp (Polynucleotide phosphorylase); nusA (Transcription elongation factor); greA (Transcription elongation factor); rho (Transcription termination factor Rho); rpoD (RNA polymerase sigma factor rpoD); rpoH (RNA polymerase factor sigma-32 subunit); rpoA (DNA-directed RNA polymerase subunit alpha); rpoC (DNA-directed RNA polymerase subunit beta); rpoB (DNA-directed RNA polymerase subunit beta); nusG (Transcription antitermination protein)
Mixed, incl. Sarcosine oxidase activity, and Helix_turn_helix, arabinose operon control protein: AKU10962.1 (Transcriptional regulator, AraC family); AKU11422.1 (NADH:flavin oxidoreductase); AKU12024.1 (Sarcosine oxidase gamma subunit family protein); AKU12025.1 (Sarcosine oxidase subunit alpha); AKU12026.1 (Sarcosine oxidase delta subunit family protein); AKU12027.1 (Sarcosine oxidase beta subunit family protein); AKU12036.1 (Creatinase/creatine amidinohydrolase); AKU12042.1 (Creatininase); AKU12043.1 (Cytosine/purines uracil thiamine allantoin permease); AKU12044.1 (Transcriptional regulator, AraC family); mnmC (5-methylaminomethyl-2-thiouridine methyltransferase)
Sarcosine oxidase activity, and D-amino-acid dehydrogenase activity: AKU12024.1 (Sarcosine oxidase gamma subunit family protein); AKU12025.1 (Sarcosine oxidase subunit alpha); AKU12026.1 (Sarcosine oxidase delta subunit family protein); AKU12027.1 (Sarcosine oxidase beta subunit family protein); AKU12036.1 (Creatinase/creatine amidinohydrolase)
Benzoate degradation, and BadF/BadG/BcrA/BcrD ATPase family: AKU10311.1 (4-hydroxybenzoyl-CoA reductase, beta subunit); AKU10312.1 (4-hydroxybenzoyl-CoA reductase subunit alpha); AKU10313.1 (4-hydroxybenzoyl-CoA reductase, gamma subunit); AKU11369.1 (6-oxo-cyclohex-1-ene-carbonyl-CoA hydrolase); bzdR (BzdR); bzdN (BzdN); bzdO (BzdO); bzdP (BzdP); bzdQ (BzdQ); bzdM (BzdM); bzdS (BzdS); bzdT (BzdT); bzdU (BzdU); AKU11512.1 (Hypothetical protein); bzdW (BzdW); bzdX (BzdX); bzdY (BzdY); bzdA (Benzoate--CoA ligase); AKU11672.1 (Thioesterase); AKU12625.1 (feruloyl-CoA synthase); mbdW (methyl-cyclohex-1,5-diene-1-carbonyl-CoA hydratase); mbdY (Putative methyl-6-ketocyclohex-1-ene-1-carbonyl-CoA hydrolase); mbdX (Putative methyl-6-hydroxycyclohex-1-ene-1-carbonyl-CoA dehydrogenase); mbdP (3-methylbenzoyl-CoA reductase delta subunit); mbdQ (3-methylbenzoyl-CoA reductase alfa subunit); mbdN (3-methylbenzoyl-CoA reductase gamma subunit); mbdO (3-methylbenzoyl-CoA reductase beta subunit); mbdA (3-methylbenzoate-CoA ligase); AKU14498.1 (3-hydroxybenzoate--CoA/4-hydroxybenzoate--CoA ligase); AKU14504.1 (BzdT protein); AKU14505.1 (Putative benzoyl-CoA reductase); AKU14506.1 (Benzoyl CoA reductase subunit); AKU14507.1 (Benzoyl CoA reductase subunit); AKU14508.1 (Benzoyl CoA reductase subunit); AKU14511.1 (Putative thioesterase); AKU14512.1 (Putative lactonase); AKU14518.1 (Benzoate--CoA ligase); AKU14519.1 (Hypothetical protein); boxR (Transcriptional regulator); boxC (Benzoyl-CoA-dihydrodiol lyase); boxB (Benzoyl-CoA oxygenase component B); boxA (Benzoyl-CoA oxygenase component A)
Benzoate degradation, and BadF/BadG/BcrA/BcrD ATPase family: AKU10311.1 (4-hydroxybenzoyl-CoA reductase, beta subunit); AKU10312.1 (4-hydroxybenzoyl-CoA reductase subunit alpha); AKU10313.1 (4-hydroxybenzoyl-CoA reductase, gamma subunit); AKU11369.1 (6-oxo-cyclohex-1-ene-carbonyl-CoA hydrolase); bzdR (BzdR); bzdN (BzdN); bzdO (BzdO); bzdP (BzdP); bzdQ (BzdQ); bzdT (BzdT); bzdX (BzdX); bzdY (BzdY); bzdA (Benzoate--CoA ligase); AKU11672.1 (Thioesterase); AKU12625.1 (feruloyl-CoA synthase); mbdW (methyl-cyclohex-1,5-diene-1-carbonyl-CoA hydratase); mbdY (Putative methyl-6-ketocyclohex-1-ene-1-carbonyl-CoA hydrolase); mbdX (Putative methyl-6-hydroxycyclohex-1-ene-1-carbonyl-CoA dehydrogenase); mbdP (3-methylbenzoyl-CoA reductase delta subunit); mbdQ (3-methylbenzoyl-CoA reductase alfa subunit); mbdN (3-methylbenzoyl-CoA reductase gamma subunit); mbdO (3-methylbenzoyl-CoA reductase beta subunit); mbdA (3-methylbenzoate-CoA ligase); AKU14498.1 (3-hydroxybenzoate--CoA/4-hydroxybenzoate--CoA ligase); AKU14504.1 (BzdT protein); AKU14505.1 (Putative benzoyl-CoA reductase); AKU14506.1 (Benzoyl CoA reductase subunit); AKU14507.1 (Benzoyl CoA reductase subunit); AKU14508.1 (Benzoyl CoA reductase subunit); AKU14511.1 (Putative thioesterase); AKU14512.1 (Putative lactonase); AKU14518.1 (Benzoate--CoA ligase); AKU14519.1 (Hypothetical protein); boxR (Transcriptional regulator); boxC (Benzoyl-CoA-dihydrodiol lyase); boxB (Benzoyl-CoA oxygenase component B); boxA (Benzoyl-CoA oxygenase component A)
Mixed, incl. 2-hydroxyglutaryl-CoA dehydratase, D-component , and BadF/BadG/BcrA/BcrD ATPase family: AKU11369.1 (6-oxo-cyclohex-1-ene-carbonyl-CoA hydrolase); bzdN (BzdN); bzdO (BzdO); bzdP (BzdP); bzdQ (BzdQ); bzdT (BzdT); bzdX (BzdX); bzdY (BzdY); bzdA (Benzoate--CoA ligase); mbdW (methyl-cyclohex-1,5-diene-1-carbonyl-CoA hydratase); mbdY (Putative methyl-6-ketocyclohex-1-ene-1-carbonyl-CoA hydrolase); mbdX (Putative methyl-6-hydroxycyclohex-1-ene-1-carbonyl-CoA dehydrogenase); mbdN (3-methylbenzoyl-CoA reductase gamma subunit); mbdO (3-methylbenzoyl-CoA reductase beta subunit); AKU14504.1 (BzdT protein); AKU14505.1 (Putative benzoyl-CoA reductase); AKU14506.1 (Benzoyl CoA reductase subunit); AKU14507.1 (Benzoyl CoA reductase subunit); AKU14508.1 (Benzoyl CoA reductase subunit)
2-hydroxyglutaryl-CoA dehydratase, D-component , and BadF/BadG/BcrA/BcrD ATPase family: bzdN (BzdN); bzdO (BzdO); bzdP (BzdP); bzdQ (BzdQ); bzdA (Benzoate--CoA ligase); mbdN (3-methylbenzoyl-CoA reductase gamma subunit); mbdO (3-methylbenzoyl-CoA reductase beta subunit); AKU14504.1 (BzdT protein); AKU14505.1 (Putative benzoyl-CoA reductase); AKU14506.1 (Benzoyl CoA reductase subunit); AKU14507.1 (Benzoyl CoA reductase subunit); AKU14508.1 (Benzoyl CoA reductase subunit)
FldB/FldC dehydratase alpha/beta subunit, and CoA enzyme activase: bzdN (BzdN); bzdO (BzdO); bzdP (BzdP); bzdQ (BzdQ); mbdN (3-methylbenzoyl-CoA reductase gamma subunit); mbdO (3-methylbenzoyl-CoA reductase beta subunit)
RNA polymerase: rpoZ (DNA-directed RNA polymerase subunit omega); rpoD (RNA polymerase sigma factor rpoD); rpoA (DNA-directed RNA polymerase subunit alpha); rpoC (DNA-directed RNA polymerase subunit beta); rpoB (DNA-directed RNA polymerase subunit beta)
GroES-like superfamily, and 6-oxocyclohex-1-ene-1-carbonyl-CoA hydrolase: bzdX (BzdX); bzdY (BzdY); mbdW (methyl-cyclohex-1,5-diene-1-carbonyl-CoA hydratase); mbdY (Putative methyl-6-ketocyclohex-1-ene-1-carbonyl-CoA hydrolase); mbdX (Putative methyl-6-hydroxycyclohex-1-ene-1-carbonyl-CoA dehydrogenase)
Mixed, incl. Aminobenzoate degradation, and Shikimate kinase/gluconokinase: AKU10311.1 (4-hydroxybenzoyl-CoA reductase, beta subunit); AKU10312.1 (4-hydroxybenzoyl-CoA reductase subunit alpha); AKU10313.1 (4-hydroxybenzoyl-CoA reductase, gamma subunit); bzdR (BzdR); AKU11672.1 (Thioesterase); AKU12625.1 (feruloyl-CoA synthase); mbdA (3-methylbenzoate-CoA ligase); AKU14498.1 (3-hydroxybenzoate--CoA/4-hydroxybenzoate--CoA ligase); AKU14511.1 (Putative thioesterase); AKU14512.1 (Putative lactonase); AKU14518.1 (Benzoate--CoA ligase); AKU14519.1 (Hypothetical protein); boxR (Transcriptional regulator); boxC (Benzoyl-CoA-dihydrodiol lyase); boxB (Benzoyl-CoA oxygenase component B); boxA (Benzoyl-CoA oxygenase component A)
Mixed, incl. Shikimate kinase/gluconokinase, and 4Fe-4S ferredoxin, iron-sulphur binding, conserved site: AKU14519.1 (Hypothetical protein); boxR (Transcriptional regulator); boxC (Benzoyl-CoA-dihydrodiol lyase); boxB (Benzoyl-CoA oxygenase component B); boxA (Benzoyl-CoA oxygenase component A)
Aminobenzoate degradation, and Thioesterase superfamily: AKU10311.1 (4-hydroxybenzoyl-CoA reductase, beta subunit); AKU10312.1 (4-hydroxybenzoyl-CoA reductase subunit alpha); AKU10313.1 (4-hydroxybenzoyl-CoA reductase, gamma subunit); AKU11672.1 (Thioesterase); AKU14498.1 (3-hydroxybenzoate--CoA/4-hydroxybenzoate--CoA ligase); AKU14511.1 (Putative thioesterase); AKU14518.1 (Benzoate--CoA ligase)
Mixed, incl. Enoyl-CoA hydratase, C-terminal, and DNA polymerase alpha chain like domain: bzdM (BzdM); bzdS (BzdS); bzdU (BzdU); AKU11512.1 (Hypothetical protein); bzdW (BzdW)
